Organism: Marinomonas alcarazii. Proteins placed by automatic annotation (unreviewed entries).

Sub-pathway: ADP-L-glycero-beta-D-manno-heptose from D-glycero-beta-D-manno-heptose 7-phosphate
Step 3 of 4: D-glycero-beta-D-manno-heptose 1-phosphate adenylyltransferase (EC 2.7.7.70); D-glycero-beta-D-manno-heptose-7-phosphate kinase (EC 2.7.1.167). Genes: hldE (DFP75_104178, A0A318V2H3)
  D-glycero-beta-D-manno-heptose 1-phosphate + ATP + H(+) = ADP-D-glycero-beta-D-manno-heptose + diphosphate [RHEA:27465]
  D-glycero-beta-D-manno-heptose 7-phosphate + ATP = D-glycero-beta-D-manno-heptose 1,7-bisphosphate + ADP + H(+) [RHEA:27473]
Step 4 of 4: ADP-glyceromanno-heptose 6-epimerase (EC 5.1.3.20). Genes: hldD (DFP75_104176, A0A318UYN4)
  ADP-D-glycero-beta-D-manno-heptose = ADP-L-glycero-beta-D-manno-heptose [RHEA:17577]

Pathway: ADP-L-glycero-beta-D-manno-heptose biosynthesis (nucleotide-sugar biosynthesis) in Marinomonas alcarazii.
